Photosynthesis > photophosphorylation > cytochrome b6/f complex
Arabidopsis thaliana, MapMan bin assignment (PLAZA 5.0)

Identifier: 1.1.2
Parent bin: Photosynthesis > photophosphorylation
Child terms with annotated genes: Photosynthesis > photophosphorylation > cytochrome b6/f complex > apocytochrome f component PetA (1); Photosynthesis > photophosphorylation > cytochrome b6/f complex > apocytochrome b component PetB (1); Photosynthesis > photophosphorylation > cytochrome b6/f complex > Rieske iron-sulfur component PetC (1); Photosynthesis > photophosphorylation > cytochrome b6/f complex > component PetD/IV (1); Photosynthesis > photophosphorylation > cytochrome b6/f complex > component PetG/V (1); Photosynthesis > photophosphorylation > cytochrome b6/f complex > component PetL/VI (1); Photosynthesis > photophosphorylation > cytochrome b6/f complex > component PetM/VII (1); Photosynthesis > photophosphorylation > cytochrome b6/f complex > component PetN (1); Photosynthesis > photophosphorylation > cytochrome b6/f complex > assembly (11)

Photosynthesis > photophosphorylation > cytochrome b6/f complex > apocytochrome f component PetA (1):
petA

Photosynthesis > photophosphorylation > cytochrome b6/f complex > apocytochrome b component PetB (1):
petB

Photosynthesis > photophosphorylation > cytochrome b6/f complex > Rieske iron-sulfur component PetC (1):
- PETC (photosynthetic electron transfer C)

Photosynthesis > photophosphorylation > cytochrome b6/f complex > component PetD/IV (1):
petD

Photosynthesis > photophosphorylation > cytochrome b6/f complex > component PetG/V (1):
- petG (cytochrome b6/f complex subunit V)

Photosynthesis > photophosphorylation > cytochrome b6/f complex > component PetL/VI (1):
petL

Photosynthesis > photophosphorylation > cytochrome b6/f complex > component PetM/VII (1):
- AT2G26500 (cytochrome b6f complex subunit (petM))

Photosynthesis > photophosphorylation > cytochrome b6/f complex > component PetN (1):
- petN (cytochrome b6/f complex subunit VIII)

Photosynthesis > photophosphorylation > cytochrome b6/f complex > assembly (11):
AT1G49380 AT5G15802 CCB1 CCB3 CCB4 CcdA ccsA DAC HCF153 HCF164 HCF208
